L-threonine biosynthesis in Meiothermus luteus

Class: Amino-acid biosynthesis. Proteins placed by automatic annotation (unreviewed entries).

Sub-pathway: L-threonine from L-aspartate
Step 1 of 5: aspartate kinase (EC 2.7.2.4). Genes: ask (Mlute_02683, A0A399EFK0)
  L-aspartate + ATP = 4-phospho-L-aspartate + ADP [RHEA:23776]
Step 2 of 5: aspartate-semialdehyde dehydrogenase (EC 1.2.1.11). Genes: asd (Mlute_00664, A0A399EXF2)
  L-aspartate 4-semialdehyde + phosphate + NADP(+) = 4-phospho-L-aspartate + NADPH + H(+) [RHEA:24284]
Step 4 of 5: homoserine kinase (EC 2.7.1.39). Genes: thrB (Mlute_02094, A0A399EIJ5)
  L-homoserine + ATP = O-phospho-L-homoserine + ADP + H(+) [RHEA:13985]

Not placed at a step:
Other members. Genes: hom (Mlute_01607, A0A399EKL7)
